One subsystem of EMBL GEMs Sphingobium lactosutens DS20, a genome-scale metabolic model of Sphingobium lactosutens DS20: 4 reactions and 5 genes.
The model file names no subsystems; reactions are grouped by the subsystem or pathway that their identifiers have in BiGG, VMH, KEGG or MetaCyc, so a group may be only a fragment of its pathway.

reaction | equation | compartment | EC | gene rule | PMID
Glutamine synthetase | ATP + L-Glutamate + Ammonium -> ADP + L-Glutamine + H+ + Phosphate | cytosol | 6.3.1.2 | WP_021228261.1 | -
Glutaminase | L-Glutamine + H2O -> L-Glutamate + Ammonium | cytosol | 6.3.5.5 | WP_021224972.1 | -
Glutamate dehydrogenase  NAD | L-Glutamate + H2O + NAD+ -> 2-Oxoglutarate + H+ + NADH + Ammonium | cytosol | 1.4.1.4 | WP_021224951.1 | -
Glutamate synthase (NADPH) | 2-Oxoglutarate + L-Glutamine + H+ + NADPH -> 2 L-Glutamate + NADP+ | cytosol | 1.4.1.13 | WP_021226420.1 and WP_021226422.1 | -

Subsystem: Glutamate metabolism